EMBL GEMs Clostridium acidisoli DSM 12555: Murein Biosynthesis
Organism: Clostridium acidisoli DSM 12555
6 reactions and 4 genes.
The model file names no subsystems; reactions are grouped by the subsystem or pathway that their identifiers have in BiGG, VMH, KEGG or MetaCyc, so a group may be only a fragment of its pathway.

- N-Acetyl-D-mannosamine + H2O + Phosphoenolpyruvate => N-Acetylneuraminate + Phosphate in the cytosol. N-Acetylneuraminate pyruvate-lyase (EC 2.5.1.56), encoded by WP_084115323.1.
- H2O + Two linked disacharide pentapeptide and tripeptide murein units (uncrosslinked, middle of chain) => D-Alanine + Two linked disacharide tetrapeptide and tripeptide murein units (uncrosslinked, middle of chain) in the periplasm. Murein D,D-carboxypeptidase (murein5p3p) (periplasm) (EC 3.4.16.4), encoded by WP_084116004.1.
- 2 Undecaprenyl-diphospho-N-acetylmuramoyl-(N-acetylglucosamine)-L-ala-D-glu-meso-2,6-diaminopimeloyl-D-ala-D-ala [cytosol] => 2 H+ [cytosol] + 2 Undecaprenyl diphosphate [cytosol] + Two linked disacharide pentapeptide murein units (uncrosslinked, middle of chain) [periplasm]. Murein polymerizing transglycosylase, encoded by WP_084113602.1.
- Two linked disacharide pentapeptide murein units (uncrosslinked, middle of chain) => D-Alanyl-D-alanine + Two disacharide linked murein units, pentapeptide corsslinked tripeptide (A2pm->A2pm) (middle of chain) in the periplasm. Murein crosslinking transpeptidase 1B:(A2pm->A2pm) (periplasm), encoded by WP_084117816.1.
- H2O + Two linked disacharide pentapeptide murein units (uncrosslinked, middle of chain) => D-Alanine + Two linked disacharide pentapeptide and tetrapeptide murein units (uncrosslinked, middle of chain) in the periplasm. Murein D,D-carboxypeptidase (murein5p5p) (periplasm) (EC 3.4.16.4), encoded by WP_084116004.1.
- H2O + Two linked disacharide pentapeptide and tetrapeptide murein units (uncrosslinked, middle of chain) => D-Alanine + Two linked disacharide tetrapeptide murein units (uncrosslinked, middle of chain) in the periplasm. Murein D,D-carboxypeptidase (murein5p4p) (periplasm) (EC 3.4.16.4), encoded by WP_084116004.1.